Amino sugar and nucleotide sugar metabolism in unclassified Clostridiales 5 (metagenomic species pangenome msp_1136)
Subsystem of Gut microbiome atlas model msp_1136, a genome-scale metabolic model of unclassified Clostridiales 5 (metagenomic species pangenome msp_1136). It holds 15 reactions.
The model file names no subsystems; reactions are grouped by the subsystem or pathway that their identifiers have in BiGG, VMH, KEGG or MetaCyc, so a group may be only a fragment of its pathway.

reaction | equation | compartment | EC | gene rule | PMID
rxn00016: Hexosaminidase | H2O + Chitobiose → 2 N-Acetyl-D-glucosamine | cytosol | 3.2.1.52 | - | -
rxn01322: N-Acetylneuraminate pyruvate-lyase | Neu5Ac ⇌ Pyruvate + N-Acetyl-D-mannosamine | cytosol | 4.1.3.3 | - | -
rxn01485: D-Glucosamine 1-phosphate 1,6-phosphomutase | D-Glucosamine1-phosphate ⇌ D-Glucosamine phosphate | cytosol | 5.4.2.10, 5.4.2.2 | - | -
rxn02432: CDP-4-dehydro-3,6-dideoxy-D-glucose:NAD+ 3-oxydoreductase | NADH + H+ + CDP-4-dehydro-6-deoxy-D-glucose → H2O + NAD + CDP-4-dehydro-3,6-dideoxy-D-glucose | cytosol | 1.17.1.1 | - | -
rxn02433: CDP-4-dehydro-3,6-dideoxy-D-glucose:NADP+ 3-oxydoreductase | NADPH + H+ + CDP-4-dehydro-6-deoxy-D-glucose → H2O + NADP + CDP-4-dehydro-3,6-dideoxy-D-glucose | cytosol | 1.17.1.1 | - | -
rxn03638: Acetyl-CoA:D-glucosamine-1-phosphate N-acetyltransferase | Acetyl-CoA + D-Glucosamine1-phosphate → CoA + H+ + N-Acetyl-D-glucosamine1-phosphate | cytosol | 2.3.1.157, 2.3.1.4 | - | -
rxn00293: UTP:N-acetyl-alpha-D-glucosamine-1-phosphate uridylyltransferase | UTP + N-Acetyl-D-glucosamine1-phosphate ⇌ PPi + UDP-N-acetylglucosamine | cytosol | 2.7.7.23 | - | -
rxn00297: UDP-N-acetyl-D-glucosamine 2-epimerase | UDP-N-acetylglucosamine ⇌ UDP-N-acetyl-D-mannosamine | cytosol | 5.1.3.14 | - | -
rxn01953 | H2O + UDP-N-acetyl-D-mannosamine → UDP + N-Acetyl-D-mannosamine | cytosol | 3.1.4.-, 5.1.3.14 | - | -
rxn00461: Phosphoenolpyruvate:UDP-N-acetyl-D-glucosamine | UDP-N-acetylglucosamine + Phosphoenolpyruvate ⇌ Phosphate + H+ + UDP-N-acetylglucosamine enolpyruvate | cytosol | 2.5.1.7 | - | -
rxn02284: UDP-N-acetylmuramate:NADP+ oxidoreductase | NADH + H+ + UDP-N-acetylglucosamine enolpyruvate → NAD + UDP-MurNAc | cytosol | 1.1.1.158 | - | -
rxn02285: UDP-N-acetylmuramate:NADP+ oxidoreductase | NADPH + H+ + UDP-N-acetylglucosamine enolpyruvate → NADP + UDP-MurNAc | cytosol | 1.1.1.158 | - | -
rxn07474 | 2-Oxoglutarate + UDP-L-Ara4N → L-Glutamate + UDP-L-Ara4O | cytosol | 2.6.1.- | - | -
rxn08044: N-acetylmuramate 6-phosphate hydrolase | H2O + MurNAc 6-phosphate → D-Lactate + N-Acetyl-D-glucosamine 6-phosphate | cytosol | 4.2.1.126 | - | -
rxn01484: N-Acetyl-D-glucosamine-6-phosphate amidohydrolase | H2O + N-Acetyl-D-glucosamine 6-phosphate → Acetate + D-Glucosamine phosphate | cytosol | 3.5.1.25 | - | -